Organism: Petunia axillaris
Source: MapMan bin assignment (PLAZA 5.0)

Genes assigned to this bin (1):
- Peaxi162Scf00362g01048

MapMan bin: Photosynthesis > calvin cycle > ribulose-1,5-bisphosphat carboxylase/oxygenase (RuBisCo) activity > RuBisCo regulation > rbcL-mRNA stability factor (MRL1)
Identifier: 1.2.1.3.5
Parent bin: Photosynthesis > calvin cycle > ribulose-1,5-bisphosphat carboxylase/oxygenase (RuBisCo) activity > RuBisCo regulation
